Pathway: Polyketide sugar unit biosynthesis - Pseudomonas aeruginosa SCV20265
KEGG pathway paes00523
Organism: Pseudomonas aeruginosa SCV20265 (Prokaryotes > Bacteria > other Gammaproteobacteria > Pseudomonas)
Projected from a reference pathway through KEGG orthologs, so not all of it need apply to this organism.
Class: Metabolism > Metabolism of terpenoids and polyketides

dTDP-L-Rha biosynthesis, Glc-1P => dTDP-L-Rha (module M00793, complete in this genome)
1. D-Glucose 1-phosphate => dTDP-glucose. dTTP + D-Glucose 1-phosphate <=> Diphosphate + dTDP-glucose (R02328, EC 2.7.7.24). Catalysed by glucose-1-phosphate thymidylyltransferase: SCV20265_5881.
2. dTDP-glucose => dTDP-4-oxo-6-deoxy-D-glucose. dTDP-glucose <=> dTDP-4-oxo-6-deoxy-D-glucose + H2O (R06513, EC 4.2.1.46). Catalysed by dTDP-glucose 4,6-dehydratase: SCV20265_5879.
3. dTDP-4-oxo-6-deoxy-D-glucose <=> dTDP-4-dehydro-beta-L-rhamnose (R06514, EC 5.1.3.13). Catalysed by dTDP-4-dehydrorhamnose 3,5-epimerase: SCV20265_5882.
4. dTDP-4-dehydro-beta-L-rhamnose => dTDP-L-rhamnose. dTDP-L-rhamnose + NADP+ <=> dTDP-4-dehydro-beta-L-rhamnose + NADPH + H+ (R02777, EC 1.1.1.133). Catalysed by dTDP-4-dehydrorhamnose reductase: SCV20265_0904, SCV20265_5880.

Modules complete in this genome
- dTDP-L-Rha biosynthesis, Glc-1P => dTDP-L-Rha (M00793)
